Organism: Bifidobacterium commune. Proteins placed by automatic annotation (unreviewed entries).

Sub-pathway: L-tryptophan from chorismate
Step 2 of 5: anthranilate phosphoribosyltransferase (EC 2.4.2.18). Genes: trpD (GA0061077_1011, A0A1C4H5A9)
  N-(5-phospho-beta-D-ribosyl)anthranilate + diphosphate = 5-phospho-alpha-D-ribose 1-diphosphate + anthranilate [RHEA:11768]
Step 3 of 5: phosphoribosylanthranilate isomerase (EC 5.3.1.24). Genes: trpF (GA0061077_1009, A0A1C4H527)
  N-(5-phospho-beta-D-ribosyl)anthranilate = 1-(2-carboxyphenylamino)-1-deoxy-D-ribulose 5-phosphate [RHEA:21540]
Step 4 of 5: indole-3-glycerol-phosphate synthase (EC 4.1.1.48). Genes: trpC (GA0061077_1010, A0A1C4H5E2)
  1-(2-carboxyphenylamino)-1-deoxy-D-ribulose 5-phosphate + H(+) = (1S,2R)-1-C-(indol-3-yl)glycerol 3-phosphate + CO2 + H2O [RHEA:23476]
Step 5 of 5: tryptophan synthase (EC 4.2.1.20). Genes: trpB (GA0061077_1008, A0A1C4H5M6), trpA (GA0061077_1007, A0A1C4H5R6)
  (1S,2R)-1-C-(indol-3-yl)glycerol 3-phosphate + L-serine = D-glyceraldehyde 3-phosphate + L-tryptophan + H2O [RHEA:10532]

Pathway: L-tryptophan biosynthesis (amino-acid biosynthesis) in Bifidobacterium commune.
